Organism: Legionella erythra. Proteins placed by automatic annotation (unreviewed entries).

Sub-pathway: AMP from IMP
Step 1 of 2: adenylosuccinate synthase (EC 6.3.4.4). Genes: purA (Lery_1311, A0A0W0TRG5)
  IMP + L-aspartate + GTP = N(6)-(1,2-dicarboxyethyl)-AMP + GDP + phosphate + 2 H(+) [RHEA:15753]
Step 2 of 2: adenylosuccinate lyase (EC 4.3.2.2). Genes: purB (Lery_2624, A0A0W0TFV5)
  (2S)-2-[5-amino-1-(5-phospho-beta-D-ribosyl)imidazole-4-carboxamido]succinate = 5-amino-1-(5-phospho-beta-D-ribosyl)imidazole-4-carboxamide + fumarate [RHEA:23920]
  N(6)-(1,2-dicarboxyethyl)-AMP = fumarate + AMP [RHEA:16853]

Pathway: AMP biosynthesis via de novo pathway (purine metabolism) in Legionella erythra.
